# Protein homeostasis > ubiquitin-proteasome system > ubiquitin-fold protein conjugation > Cullin-based ubiquitylation complexes > CUL4-DDB1 E3 ubiquitin ligase complexes > core adapter component DDB1

Organism: Hordeum vulgare
Source: MapMan bin assignment (PLAZA 5.0)

Genes assigned to this bin (2):
- Horvu_MOREX_1H01G613600
- Horvu_MOREX_3H01G304000

Identifier: 19.2.2.8.3.2
Parent bin: Protein homeostasis > ubiquitin-proteasome system > ubiquitin-fold protein conjugation > Cullin-based ubiquitylation complexes > CUL4-DDB1 E3 ubiquitin ligase complexes
